Lipid IV(A) biosynthesis in Camphora micrantha

Class: Glycolipid biosynthesis. Proteins placed by automatic annotation (unreviewed entries).

Sub-pathway: lipid IV(A) from (3R)-3-hydroxytetradecanoyl-[acyl-carrier-protein] and UDP-N-acetyl-alpha-D-glucosamine
Step 2 of 6: UDP-3-O-acyl-N-acetylglucosamine deacetylase (EC 3.5.1.108). Genes: CKAN_00465400 (A0A3S3MAL2)
  a UDP-3-O-[(3R)-3-hydroxyacyl]-N-acetyl-alpha-D-glucosamine + H2O = a UDP-3-O-[(3R)-3-hydroxyacyl]-alpha-D-glucosamine + acetate [RHEA:67816]

Not placed at a step:
Other members. Genes: CKAN_00117200 (A0A3S3MFQ3)
